Phosphatidylinositol phosphate biosynthesis in Quadrisphaera granulorum

Class: Phospholipid metabolism. Proteins placed by automatic annotation (unreviewed entries).

Member. Genes: BXY45_11291 (A0A316ATL5)
  a CDP-1,2-diacyl-sn-glycerol + 1D-myo-inositol 3-phosphate = a 1,2-diacyl-sn-glycero-3-phospho-(1D-myo-inositol-3-phosphate) + CMP + H(+) [RHEA:60504]
  1,2-di-(9Z-octadecenoyl)-sn-glycero-3-cytidine-5'-diphosphate + 1D-myo-inositol 3-phosphate = 1,2-di-(9Z-octadecenoyl)-sn-glycero-3-phospho-(1D-myo-inositol-3-phosphate) + CMP + H(+) [RHEA:61216]
